Urea degradation in Halomonas organivorans

Class: Nitrogen metabolism. Proteins placed by automatic annotation (unreviewed entries).

Sub-pathway: CO(2) and NH(3) from urea (urease route)
Step 1 of 1: urease (EC 3.5.1.5). Genes: ureB (FHR96_001463, A0A7W5G4N6), ureC (FHR96_001464, A0A7W5G4Z4), ureA (FHR96_001462, A0A7W5G539)
  urea + 2 H2O + H(+) = hydrogencarbonate + 2 NH4(+) [RHEA:20557]
